Clusters of the STRING functional association network
Organism: Coniella lustricola

Mostly uncharacterized, incl. Methyltransferase domain 25, and Cell adhesion molecule binding: A0A2T2ZSQ6 (Uncharacterized protein); A0A2T2ZTF9 (Uncharacterized protein); A0A2T2ZW16 (Uncharacterized protein); A0A2T2ZWX4 (Uncharacterized protein); A0A2T2ZXY4 (Uncharacterized protein); A0A2T3A3K4 (Uncharacterized protein); A0A2T3A3S4 (Uncharacterized protein); A0A2T3A5P6 (Methyltransf_25 domain-containing protein); A0A2T3A8T2 (Uncharacterized protein); A0A2T3A955 (Uncharacterized protein); A0A2T3AA54 (Uncharacterized protein); A0A2T3AC74 (Uncharacterized protein); A0A2T3AC84 (Uncharacterized protein); A0A2T3ACF3 (C2H2-type domain-containing protein); A0A2T3ADK1 (Uncharacterized protein); A0A2T3ADW6 (Uncharacterized protein); A0A2T3AED1 (Uncharacterized protein); A0A2T3AEM7 (Uncharacterized protein); A0A2T3AF53 (YAP-binding/ALF4/Glomulin); A0A2T3AF80 (Zn(2)-C6 fungal-type domain-containing protein); A0A2T3AHR0 (S-adenosyl-L-methionine-dependent methyltransferase); A0A2T3AJW7 (Uncharacterized protein); A0A2T3AKJ9 (DH domain-containing protein); A0A2T3ALG0 (Uncharacterized protein); A0A2T3ALK5 (Uncharacterized protein); A0A2T3AMC2 (Uncharacterized protein); A0A2T3AMI6 (SAM domain-containing protein); A0A2T3AML5 (Fungal-specific transcription factor domain-domain-containing protein); A0A2T3AMY6 (Uncharacterized protein)
Mostly uncharacterized, incl. Protein of unknown function DUF3433, and Protein of unknown function DUF3405: A0A2T2ZSQ6 (Uncharacterized protein); A0A2T2ZW16 (Uncharacterized protein); A0A2T2ZWX4 (Uncharacterized protein); A0A2T2ZXY4 (Uncharacterized protein); A0A2T3A3K4 (Uncharacterized protein); A0A2T3A3S4 (Uncharacterized protein); A0A2T3A8T2 (Uncharacterized protein); A0A2T3AA54 (Uncharacterized protein); A0A2T3AC74 (Uncharacterized protein); A0A2T3AC84 (Uncharacterized protein); A0A2T3ACF3 (C2H2-type domain-containing protein); A0A2T3ADK1 (Uncharacterized protein); A0A2T3ADW6 (Uncharacterized protein); A0A2T3AEM7 (Uncharacterized protein); A0A2T3AF53 (YAP-binding/ALF4/Glomulin); A0A2T3AF80 (Zn(2)-C6 fungal-type domain-containing protein); A0A2T3AJW7 (Uncharacterized protein); A0A2T3ALK5 (Uncharacterized protein); A0A2T3AMC2 (Uncharacterized protein); A0A2T3AMI6 (SAM domain-containing protein); A0A2T3AMY6 (Uncharacterized protein)
Mostly uncharacterized, incl. Protein of unknown function DUF3405, and DNA replication-independent chromatin assembly: A0A2T2ZW16 (Uncharacterized protein); A0A2T2ZXY4 (Uncharacterized protein); A0A2T3A3K4 (Uncharacterized protein); A0A2T3A3S4 (Uncharacterized protein); A0A2T3A8T2 (Uncharacterized protein); A0A2T3AC74 (Uncharacterized protein); A0A2T3AEM7 (Uncharacterized protein); A0A2T3AF53 (YAP-binding/ALF4/Glomulin); A0A2T3AF80 (Zn(2)-C6 fungal-type domain-containing protein); A0A2T3AJW7 (Uncharacterized protein); A0A2T3AMC2 (Uncharacterized protein); A0A2T3AMY6 (Uncharacterized protein)
Mixed, incl. Protein of unknown function DUF3405, and Deadenylation-independent decapping of nuclear-transcribed mRNA: A0A2T2ZW16 (Uncharacterized protein); A0A2T3A3K4 (Uncharacterized protein); A0A2T3AEM7 (Uncharacterized protein); A0A2T3AJW7 (Uncharacterized protein); A0A2T3AMC2 (Uncharacterized protein)
Mixed, incl. Protein of unknown function DUF3433, and Negative regulation of ubiquitin-dependent protein catabolic process: A0A2T2ZSQ6 (Uncharacterized protein); A0A2T2ZWX4 (Uncharacterized protein); A0A2T3AA54 (Uncharacterized protein); A0A2T3ADW6 (Uncharacterized protein); A0A2T3ALK5 (Uncharacterized protein)
Methyltransferase domain 25, and RhoGEF domain: A0A2T2ZTF9 (Uncharacterized protein); A0A2T3A5P6 (Methyltransf_25 domain-containing protein); A0A2T3AHR0 (S-adenosyl-L-methionine-dependent methyltransferase); A0A2T3AKJ9 (DH domain-containing protein); A0A2T3ALG0 (Uncharacterized protein)
Mostly uncharacterized, incl. alpha-Linolenic acid metabolism: A0A2T3A6W8 (Ribonucleotide reductase inhibitor-domain-containing protein); A0A2T3A866 (Uncharacterized protein); A0A2T3ADJ9 (Uncharacterized protein); A0A2T3AEE6 (Uncharacterized protein); A0A2T3AEZ7 (Uncharacterized protein); A0A2T3AKZ9 (Uncharacterized protein)
Mixed, incl. Acetyltransferase (GNAT) family, and Feruloyl esterase activity: A0A2T2ZVB5 (Protein kinase domain-containing protein); A0A2T3A2X8 (Uncharacterized protein); A0A2T3A5S6 (N-acetyltransferase domain-containing protein); A0A2T3AB98 (Uncharacterized protein); A0A2T3AC82 (Uncharacterized protein); A0A2T3ACG4 (Uncharacterized protein); A0A2T3AKS9 (Uncharacterized protein)
Mixed, incl. Pal1 cell morphology, and Eps15 homology domain: A0A2T2ZS23 (Pal1 cell morphology protein-domain-containing protein); A0A2T2ZYF6 (Ribonuclease-III-like-domain-containing protein); A0A2T3A8G2 (Uncharacterized protein); A0A2T3AE44 (Uncharacterized protein); A0A2T3AE64 (S-adenosyl-L-methionine-dependent methyltransferase); A0A2T3AJ42 (Autophagy-related protein 27)
Lagging Strand Synthesis, and Translesion synthesis: A0A2T2ZTR6 (DNA polymerase alpha subunit B); A0A2T2ZTS8 (AAA domain-containing protein); A0A2T2ZVC2 (DNA primase); A0A2T2ZW70 (DNA primase large subunit); A0A2T2ZXA2 (DNA repair protein REV1); A0A2T2ZYR4 (Ctf8-domain-containing protein); A0A2T3A246 (DNA-binding protein); A0A2T3A3E0 (P-loop containing nucleoside triphosphate hydrolase protein); A0A2T3A9P8 (BRCT domain-containing protein); A0A2T3AAK0 (DNA ligase); A0A2T3AAP6 (DNA polymerase kappa); A0A2T3AAU9 (Rad17 cell cycle checkpoint protein-domain-containing protein); A0A2T3ABP5 (Replication factor C subunit 1); A0A2T3ABQ3 (P-loop containing nucleoside triphosphate hydrolase protein); A0A2T3ABR7 (DNA polymerase subunit Cdc27); A0A2T3AC73 (P-loop containing nucleoside triphosphate hydrolase protein); A0A2T3AC88 (DNA polymerase alpha/epsilon subunit B-domain-containing protein); FEN1 (Flap endonuclease 1); A0A2T3ACM7 (Cutinase); A0A2T3ADI5 (DNA polymerase epsilon catalytic subunit); A0A2T3ADP4 (CBFD_NFYB_HMF domain-containing protein); A0A2T3ADS4 (UmuC domain-containing protein); A0A2T3ADW5 (PIN domain-like protein); A0A2T3AFQ1 (DNA ligase); A0A2T3AH33 (Proliferating cell nuclear antigen); A0A2T3AHA4 (Mysoin-binding motif of peroxisomes-domain-containing protein); A0A2T3AIC4 (P-loop containing nucleoside triphosphate hydrolase protein); A0A2T3AJN7 (Chromosome transmission fidelity protein 18); A0A2T3AKR0 (Uncharacterized protein); A0A2T3AL02 (DNA polymerase); A0A2T3ALN1 (DNA polymerase); A0A2T3ALR1 (Endonuclease/exonuclease/phosphatase); A0A2T3ALR4 (Sister chromatid cohesion protein Eso1); A0A2T3AMW8 (DNA polymerase)
Lagging Strand Synthesis, and Epsilon DNA polymerase complex: A0A2T2ZTR6 (DNA polymerase alpha subunit B); A0A2T2ZTS8 (AAA domain-containing protein); A0A2T2ZVC2 (DNA primase); A0A2T2ZW70 (DNA primase large subunit); A0A2T2ZYR4 (Ctf8-domain-containing protein); A0A2T3A3E0 (P-loop containing nucleoside triphosphate hydrolase protein); A0A2T3AAK0 (DNA ligase); A0A2T3AAU9 (Rad17 cell cycle checkpoint protein-domain-containing protein); A0A2T3ABP5 (Replication factor C subunit 1); A0A2T3ABQ3 (P-loop containing nucleoside triphosphate hydrolase protein); A0A2T3ABR7 (DNA polymerase subunit Cdc27); A0A2T3AC73 (P-loop containing nucleoside triphosphate hydrolase protein); A0A2T3AC88 (DNA polymerase alpha/epsilon subunit B-domain-containing protein); FEN1 (Flap endonuclease 1); A0A2T3ACM7 (Cutinase); A0A2T3ADI5 (DNA polymerase epsilon catalytic subunit); A0A2T3ADP4 (CBFD_NFYB_HMF domain-containing protein); A0A2T3ADW5 (PIN domain-like protein); A0A2T3AFQ1 (DNA ligase); A0A2T3AH33 (Proliferating cell nuclear antigen); A0A2T3AHA4 (Mysoin-binding motif of peroxisomes-domain-containing protein); A0A2T3AIC4 (P-loop containing nucleoside triphosphate hydrolase protein); A0A2T3AJN7 (Chromosome transmission fidelity protein 18); A0A2T3AKR0 (Uncharacterized protein); A0A2T3AL02 (DNA polymerase); A0A2T3ALR1 (Endonuclease/exonuclease/phosphatase); A0A2T3ALR4 (Sister chromatid cohesion protein Eso1); A0A2T3AMW8 (DNA polymerase)
Polymerase switching, and Epsilon DNA polymerase complex: A0A2T2ZTR6 (DNA polymerase alpha subunit B); A0A2T2ZTS8 (AAA domain-containing protein); A0A2T2ZVC2 (DNA primase); A0A2T2ZW70 (DNA primase large subunit); A0A2T2ZYR4 (Ctf8-domain-containing protein); A0A2T3A3E0 (P-loop containing nucleoside triphosphate hydrolase protein); A0A2T3AAU9 (Rad17 cell cycle checkpoint protein-domain-containing protein); A0A2T3ABP5 (Replication factor C subunit 1); A0A2T3ABQ3 (P-loop containing nucleoside triphosphate hydrolase protein); A0A2T3ABR7 (DNA polymerase subunit Cdc27); A0A2T3AC73 (P-loop containing nucleoside triphosphate hydrolase protein); A0A2T3AC88 (DNA polymerase alpha/epsilon subunit B-domain-containing protein); A0A2T3ACM7 (Cutinase); A0A2T3ADI5 (DNA polymerase epsilon catalytic subunit); A0A2T3ADP4 (CBFD_NFYB_HMF domain-containing protein); A0A2T3AH33 (Proliferating cell nuclear antigen); A0A2T3AIC4 (P-loop containing nucleoside triphosphate hydrolase protein); A0A2T3AJN7 (Chromosome transmission fidelity protein 18); A0A2T3AKR0 (Uncharacterized protein); A0A2T3AL02 (DNA polymerase); A0A2T3ALR4 (Sister chromatid cohesion protein Eso1); A0A2T3AMW8 (DNA polymerase)
Mixed, incl. Ctf18 RFC-like complex, and DNA clamp loader activity: A0A2T2ZTS8 (AAA domain-containing protein); A0A2T2ZYR4 (Ctf8-domain-containing protein); A0A2T3A3E0 (P-loop containing nucleoside triphosphate hydrolase protein); A0A2T3AAU9 (Rad17 cell cycle checkpoint protein-domain-containing protein); A0A2T3ABP5 (Replication factor C subunit 1); A0A2T3ABQ3 (P-loop containing nucleoside triphosphate hydrolase protein); A0A2T3AC73 (P-loop containing nucleoside triphosphate hydrolase protein); A0A2T3AH33 (Proliferating cell nuclear antigen); A0A2T3AIC4 (P-loop containing nucleoside triphosphate hydrolase protein); A0A2T3AJN7 (Chromosome transmission fidelity protein 18); A0A2T3AKR0 (Uncharacterized protein); A0A2T3ALR4 (Sister chromatid cohesion protein Eso1)
Elg1 RFC-like complex: A0A2T3A3E0 (P-loop containing nucleoside triphosphate hydrolase protein); A0A2T3AAU9 (Rad17 cell cycle checkpoint protein-domain-containing protein); A0A2T3ABQ3 (P-loop containing nucleoside triphosphate hydrolase protein); A0A2T3AC73 (P-loop containing nucleoside triphosphate hydrolase protein); A0A2T3AIC4 (P-loop containing nucleoside triphosphate hydrolase protein)
DNA replication initiation: A0A2T2ZTR6 (DNA polymerase alpha subunit B); A0A2T2ZVC2 (DNA primase); A0A2T2ZW70 (DNA primase large subunit); A0A2T3ACM7 (Cutinase); A0A2T3ADI5 (DNA polymerase epsilon catalytic subunit); A0A2T3ADP4 (CBFD_NFYB_HMF domain-containing protein); A0A2T3AMW8 (DNA polymerase)
ATP dependent DNA ligase domain, and PCNA complex: A0A2T3AAK0 (DNA ligase); FEN1 (Flap endonuclease 1); A0A2T3AFQ1 (DNA ligase); A0A2T3AHA4 (Mysoin-binding motif of peroxisomes-domain-containing protein); A0A2T3ALR1 (Endonuclease/exonuclease/phosphatase)
Error-free translesion synthesis: A0A2T2ZXA2 (DNA repair protein REV1); A0A2T3A246 (DNA-binding protein); A0A2T3A9P8 (BRCT domain-containing protein); A0A2T3AAP6 (DNA polymerase kappa); A0A2T3ADS4 (UmuC domain-containing protein); A0A2T3ALN1 (DNA polymerase)
Homologous DNA Pairing and Strand Exchange, and DNA damage checkpoint signaling: A0A2T2ZT25 (Uncharacterized protein); A0A2T2ZT26 (Uncharacterized protein); A0A2T2ZW06 (Serine/threonine-protein kinase Tel1); A0A2T2ZWA9 (Double-strand break repair protein); A0A2T2ZWB7 (Uncharacterized protein); A0A2T2ZWD6 (DNA repair exonuclease rad1); A0A2T2ZWT7 (BRCT domain-containing protein); A0A2T2ZYX2 (Uncharacterized protein); A0A2T2ZYZ9 (DUF1767 domain-containing protein); A0A2T3A024 (BRCT domain-containing protein); A0A2T3A211 (Uncharacterized protein); A0A2T3A2Z9 (Replication protein A subunit); A0A2T3A3A2 (Kinase-like domain-containing protein); A0A2T3A5Z1 (Uncharacterized protein); A0A2T3A6E6 (DNA repair protein rad9); A0A2T3A973 (P-loop containing nucleoside triphosphate hydrolase protein); A0A2T3AAS9 (DNA repair protein RAD51 homolog); A0A2T3ABW9 (Phosphatidylinositol 3); A0A2T3AC32 (3'-5' exonuclease domain-containing protein); A0A2T3ACF8 (Uncharacterized protein); A0A2T3ADH6 (zf-GRF domain-containing protein); A0A2T3AFE6 (AAA domain-domain-containing protein); A0A2T3AGF4 (ATP-dependent DNA helicase); A0A2T3AGN1 (Uncharacterized protein); A0A2T3AHA7 (DNA repair protein endonuclease SAE2/CtIP C-terminus-domain-containing); A0A2T3AJR3 (Checkpoint protein); A0A2T3AKR8 (P-loop containing nucleoside triphosphate hydrolase protein); A0A2T3AKW3 (Putative replication factor-a protein); A0A2T3AMN6 (CAMK/RAD53 protein kinase, variant); A0A2T3AMY0 (DNA topoisomerase)
HDR through Single Strand Annealing (SSA), and Condensed nuclear chromosome: A0A2T2ZT25 (Uncharacterized protein); A0A2T2ZW06 (Serine/threonine-protein kinase Tel1); A0A2T2ZWA9 (Double-strand break repair protein); A0A2T2ZWB7 (Uncharacterized protein); A0A2T2ZYX2 (Uncharacterized protein); A0A2T2ZYZ9 (DUF1767 domain-containing protein); A0A2T3A024 (BRCT domain-containing protein); A0A2T3A211 (Uncharacterized protein); A0A2T3A2Z9 (Replication protein A subunit); A0A2T3A5Z1 (Uncharacterized protein); A0A2T3A6E6 (DNA repair protein rad9); A0A2T3A973 (P-loop containing nucleoside triphosphate hydrolase protein); A0A2T3AAS9 (DNA repair protein RAD51 homolog); A0A2T3ABW9 (Phosphatidylinositol 3); A0A2T3AC32 (3'-5' exonuclease domain-containing protein); A0A2T3ACF8 (Uncharacterized protein); A0A2T3ADH6 (zf-GRF domain-containing protein); A0A2T3AFE6 (AAA domain-domain-containing protein); A0A2T3AGF4 (ATP-dependent DNA helicase); A0A2T3AGN1 (Uncharacterized protein); A0A2T3AJR3 (Checkpoint protein); A0A2T3AKR8 (P-loop containing nucleoside triphosphate hydrolase protein); A0A2T3AKW3 (Putative replication factor-a protein); A0A2T3AMY0 (DNA topoisomerase)
Mixed, incl. HDR through Single Strand Annealing (SSA), and Strand invasion: A0A2T2ZT25 (Uncharacterized protein); A0A2T2ZW06 (Serine/threonine-protein kinase Tel1); A0A2T2ZWA9 (Double-strand break repair protein); A0A2T2ZYX2 (Uncharacterized protein); A0A2T2ZYZ9 (DUF1767 domain-containing protein); A0A2T3A024 (BRCT domain-containing protein); A0A2T3A2Z9 (Replication protein A subunit); A0A2T3A5Z1 (Uncharacterized protein); A0A2T3A973 (P-loop containing nucleoside triphosphate hydrolase protein); A0A2T3AAS9 (DNA repair protein RAD51 homolog); A0A2T3ABW9 (Phosphatidylinositol 3); A0A2T3AC32 (3'-5' exonuclease domain-containing protein); A0A2T3ACF8 (Uncharacterized protein); A0A2T3AFE6 (AAA domain-domain-containing protein); A0A2T3AGF4 (ATP-dependent DNA helicase); A0A2T3AGN1 (Uncharacterized protein); A0A2T3AKR8 (P-loop containing nucleoside triphosphate hydrolase protein); A0A2T3AKW3 (Putative replication factor-a protein); A0A2T3AMY0 (DNA topoisomerase)
Mixed, incl. Sensing of DNA Double Strand Breaks, and Rhp55-Rhp57 complex: A0A2T2ZT25 (Uncharacterized protein); A0A2T2ZW06 (Serine/threonine-protein kinase Tel1); A0A2T2ZWA9 (Double-strand break repair protein); A0A2T2ZYX2 (Uncharacterized protein); A0A2T3A024 (BRCT domain-containing protein); A0A2T3A973 (P-loop containing nucleoside triphosphate hydrolase protein); A0A2T3ABW9 (Phosphatidylinositol 3); A0A2T3AC32 (3'-5' exonuclease domain-containing protein); A0A2T3AFE6 (AAA domain-domain-containing protein); A0A2T3AGN1 (Uncharacterized protein); A0A2T3AKR8 (P-loop containing nucleoside triphosphate hydrolase protein)
Sensing of DNA Double Strand Breaks, and 3-5 exonuclease: A0A2T2ZW06 (Serine/threonine-protein kinase Tel1); A0A2T2ZWA9 (Double-strand break repair protein); A0A2T3ABW9 (Phosphatidylinositol 3); A0A2T3AC32 (3'-5' exonuclease domain-containing protein); A0A2T3AFE6 (AAA domain-domain-containing protein)
Rhp55-Rhp57 complex, and RecQ zinc-binding: A0A2T2ZT25 (Uncharacterized protein); A0A2T2ZYX2 (Uncharacterized protein); A0A2T3A973 (P-loop containing nucleoside triphosphate hydrolase protein); A0A2T3AGN1 (Uncharacterized protein); A0A2T3AKR8 (P-loop containing nucleoside triphosphate hydrolase protein)
DNA replication factor A complex, and DNA recombinase assembly: A0A2T3A2Z9 (Replication protein A subunit); A0A2T3A5Z1 (Uncharacterized protein); A0A2T3AAS9 (DNA repair protein RAD51 homolog); A0A2T3AGF4 (ATP-dependent DNA helicase); A0A2T3AKW3 (Putative replication factor-a protein)
DNA damage checkpoint signaling: A0A2T2ZT26 (Uncharacterized protein); A0A2T2ZWD6 (DNA repair exonuclease rad1); A0A2T2ZWT7 (BRCT domain-containing protein); A0A2T3A3A2 (Kinase-like domain-containing protein); A0A2T3AMN6 (CAMK/RAD53 protein kinase, variant)
SNF2-like, N-terminal domain superfamily, and Nucleotide-excision repair, DNA incision: A0A2T2ZTF3 (Uncharacterized protein); A0A2T2ZUS4 (Ubiquitin-conjugating enzyme/RWD-like protein); A0A2T2ZVZ7 (XPA protein C-terminus-domain-containing protein); A0A2T2ZXR7 (SNF2 family N-terminal domain-domain-containing protein); A0A2T2ZYR6 (DNA repair protein rad-5); A0A2T3A1H3 (P-loop containing nucleoside triphosphate hydrolase protein); A0A2T3A1Q2 (Poly [ADP-ribose] polymerase); A0A2T3A2J0 (Ser-Thr-rich glycosyl-phosphatidyl-inositol-anchored membrane family-d); A0A2T3A3U8 (SNF2 family N-terminal domain-domain-containing protein); A0A2T3A6G4 (SNF2 family N-terminal domain-domain-containing protein); A0A2T3A7K3 (Uncharacterized protein); A0A2T3A8R8 (SNF2 family N-terminal domain-domain-containing protein); A0A2T3ABN5 (Uncharacterized protein); A0A2T3ADD9 (P-loop containing nucleoside triphosphate hydrolase protein); A0A2T3AE09 (P-loop containing nucleoside triphosphate hydrolase protein); A0A2T3AHW4 (SNF2 family N-terminal domain-domain-containing protein); A0A2T3AI02 (Putative DNA repair protein RAD26); A0A2T3AKJ5 (Rad4 transglutaminase-like domain-domain-containing protein); A0A2T3ALI1 (DNA repair protein); A0A2T3AM97 (SNF2 family N-terminal domain-domain-containing protein); A0A2T3AMW4 (Uncharacterized protein)
Nucleotide-excision repair complex, and SNF2-like, N-terminal domain superfamily: A0A2T2ZTF3 (Uncharacterized protein); A0A2T2ZUS4 (Ubiquitin-conjugating enzyme/RWD-like protein); A0A2T2ZVZ7 (XPA protein C-terminus-domain-containing protein); A0A2T2ZXR7 (SNF2 family N-terminal domain-domain-containing protein); A0A2T2ZYR6 (DNA repair protein rad-5); A0A2T3A1H3 (P-loop containing nucleoside triphosphate hydrolase protein); A0A2T3A1Q2 (Poly [ADP-ribose] polymerase); A0A2T3A6G4 (SNF2 family N-terminal domain-domain-containing protein); A0A2T3A7K3 (Uncharacterized protein); A0A2T3A8R8 (SNF2 family N-terminal domain-domain-containing protein); A0A2T3ABN5 (Uncharacterized protein); A0A2T3ADD9 (P-loop containing nucleoside triphosphate hydrolase protein); A0A2T3AI02 (Putative DNA repair protein RAD26); A0A2T3AKJ5 (Rad4 transglutaminase-like domain-domain-containing protein); A0A2T3ALI1 (DNA repair protein)
Mixed, incl. Rad6-Rad18 complex, and HIRAN domain: A0A2T2ZUS4 (Ubiquitin-conjugating enzyme/RWD-like protein); A0A2T2ZYR6 (DNA repair protein rad-5); A0A2T3A1H3 (P-loop containing nucleoside triphosphate hydrolase protein); A0A2T3ABN5 (Uncharacterized protein); A0A2T3ADD9 (P-loop containing nucleoside triphosphate hydrolase protein); A0A2T3AI02 (Putative DNA repair protein RAD26)
Nucleotide-excision repair factor 1 complex, and XPG conserved site: A0A2T2ZTF3 (Uncharacterized protein); A0A2T2ZVZ7 (XPA protein C-terminus-domain-containing protein); A0A2T3A6G4 (SNF2 family N-terminal domain-domain-containing protein); A0A2T3A7K3 (Uncharacterized protein); A0A2T3ALI1 (DNA repair protein)
SNF2-like, N-terminal domain superfamily, and WHIM1 domain: A0A2T3A2J0 (Ser-Thr-rich glycosyl-phosphatidyl-inositol-anchored membrane family-d); A0A2T3A3U8 (SNF2 family N-terminal domain-domain-containing protein); A0A2T3AE09 (P-loop containing nucleoside triphosphate hydrolase protein); A0A2T3AHW4 (SNF2 family N-terminal domain-domain-containing protein); A0A2T3AM97 (SNF2 family N-terminal domain-domain-containing protein); A0A2T3AMW4 (Uncharacterized protein)
DNA damage sensor activity: A0A2T2ZZQ5 (Muts domain V-domain-containing protein); A0A2T3A099 (Uncharacterized protein); A0A2T3A2E8 (Putative MSH5 protein); A0A2T3A3J4 (Muts domain V); A0A2T3ABG5 (Histidine kinase-like ATPase); A0A2T3AGF3 (DNA mismatch repair protein); A0A2T3AH77 (DNA mismatch repair protein); A0A2T3AHJ7 (DNA mismatch repair protein msh2-like protein); A0A2T3AKW0 (MutL-like protein); A0A2T3AM09 (MutL_C domain-containing protein)
DNA mismatch repair protein MutS, clamp, and MutLalpha complex: A0A2T3A099 (Uncharacterized protein); A0A2T3AGF3 (DNA mismatch repair protein); A0A2T3AH77 (DNA mismatch repair protein); A0A2T3AHJ7 (DNA mismatch repair protein msh2-like protein); A0A2T3AKW0 (MutL-like protein)
DNA replication preinitiation complex, and DNA replication checkpoint signaling: A0A2T2ZTD4 (Cnn_1N domain-containing protein); A0A2T2ZUU5 (Sld5 domain-containing protein); A0A2T2ZV13 (Origin recognition complex subunit 2-domain-containing protein); A0A2T2ZVT8 (Kinase-like domain-containing protein); A0A2T2ZXZ5 (Origin recognition complex subunit 4 C-terminus-domain-containing prot); A0A2T3A0I2 (DNA helicase); A0A2T3A3D1 (Origin recognition complex subunit); A0A2T3A3R1 (Origin recognition complex, subunit 6); A0A2T3A440 (Kinase-like domain-containing protein); A0A2T3A4A0 (GINS complex protein-domain-containing protein); A0A2T3A4J7 (DNA helicase); MCM7 (DNA replication licensing factor MCM7); A0A2T3A5A9 (Origin recognition complex subunit 5 C-terminus-domain-containing prot); A0A2T3AAY1 (F-box domain-containing protein); A0A2T3ABH1 (Kinase-like domain-containing protein); A0A2T3ABS7 (DNA helicase); A0A2T3ACH9 (Origin recognition complex subunit 1); A0A2T3ACR7 (MRC1 domain-containing protein); A0A2T3ADP2 (WD40-repeat-containing domain protein); A0A2T3AEC3 (Chromosome segregation in meiosis protein); A0A2T3AGP3 (Zf-primase domain-containing protein); A0A2T3AGW4 (Cell division control protein); A0A2T3AHE0 (DNA helicase); A0A2T3AI39 (Dfp1/Him1, central region-domain-containing protein); A0A2T3AJL2 (Timeless protein-domain-containing protein); A0A2T3AKD4 (CDC45-like protein); A0A2T3ALM5 (Kinase-like domain-containing protein); A0A2T3AMD1 (Sld5 domain-containing protein); A0A2T3AMM7 (DNA replication complex GINS protein SLD5); A0A2T3AMV4 (Uncharacterized protein); A0A2T3ANT9 (DNA helicase)
Pre-replicative complex, and Mitotic DNA replication preinitiation complex assembly: A0A2T2ZV13 (Origin recognition complex subunit 2-domain-containing protein); A0A2T2ZXZ5 (Origin recognition complex subunit 4 C-terminus-domain-containing prot); A0A2T3A0I2 (DNA helicase); A0A2T3A3D1 (Origin recognition complex subunit); A0A2T3A3R1 (Origin recognition complex, subunit 6); A0A2T3A440 (Kinase-like domain-containing protein); A0A2T3A4J7 (DNA helicase); MCM7 (DNA replication licensing factor MCM7); A0A2T3A5A9 (Origin recognition complex subunit 5 C-terminus-domain-containing prot); A0A2T3ABH1 (Kinase-like domain-containing protein); A0A2T3ABS7 (DNA helicase); A0A2T3ACH9 (Origin recognition complex subunit 1); A0A2T3ADP2 (WD40-repeat-containing domain protein); A0A2T3AGP3 (Zf-primase domain-containing protein); A0A2T3AGW4 (Cell division control protein); A0A2T3AHE0 (DNA helicase); A0A2T3AI39 (Dfp1/Him1, central region-domain-containing protein); A0A2T3AKD4 (CDC45-like protein); A0A2T3AMV4 (Uncharacterized protein); A0A2T3ANT9 (DNA helicase)
Double-strand break repair via break-induced replication, and Positive regulation of DNA replication: A0A2T2ZV13 (Origin recognition complex subunit 2-domain-containing protein); A0A2T3A0I2 (DNA helicase); A0A2T3A440 (Kinase-like domain-containing protein); A0A2T3A4J7 (DNA helicase); MCM7 (DNA replication licensing factor MCM7); A0A2T3ABS7 (DNA helicase); A0A2T3ADP2 (WD40-repeat-containing domain protein); A0A2T3AGP3 (Zf-primase domain-containing protein); A0A2T3AHE0 (DNA helicase); A0A2T3AI39 (Dfp1/Him1, central region-domain-containing protein); A0A2T3AKD4 (CDC45-like protein); A0A2T3AMV4 (Uncharacterized protein); A0A2T3ANT9 (DNA helicase)
MCM domain, and Mitotic DNA replication preinitiation complex assembly: A0A2T2ZV13 (Origin recognition complex subunit 2-domain-containing protein); A0A2T3A0I2 (DNA helicase); A0A2T3A4J7 (DNA helicase); MCM7 (DNA replication licensing factor MCM7); A0A2T3ABS7 (DNA helicase); A0A2T3AHE0 (DNA helicase); A0A2T3AKD4 (CDC45-like protein); A0A2T3ANT9 (DNA helicase)
